A KEGG organism pathway
Organism: Marilutibacter maris (Prokaryotes > Bacteria > other Gammaproteobacteria > Marilutibacter)
Derived from the reference map by orthology, which does not show that the pathway is active here.

Reactions:
- Homogentisate => 4-Maleylacetoacetate. Homogentisate + Oxygen <=> 4-Maleylacetoacetate (R02519, EC 1.13.11.5). Catalysed by homogentisate 1,2-dioxygenase: C9I47_0635.
- 4-Maleylacetoacetate <=> 4-Fumarylacetoacetate (R03181, EC 5.2.1.2). Catalysed by maleylacetoacetate isomerase: C9I47_0682.
- 4-Fumarylacetoacetate => Fumarate + Acetoacetate. Acetoacetate + Fumarate <=> 4-Fumarylacetoacetate + H2O (R01364, EC 3.7.1.2). Catalysed by fumarylacetoacetate (FAA) hydrolase: C9I47_0681.
- Acrylamide => Acrylic acid. Acrylic acid + Ammonia <=> Acrylamide + H2O (R05551, EC 3.5.1.4). Catalysed by amidase: C9I47_2307.
- 2-Phenylacetamide => Phenylacetic acid. 2-Phenylacetamide + H2O <=> Phenylacetic acid + Ammonia (R02540, EC 3.5.1.4). Catalysed by amidase: C9I47_2307.

This pathway is Styrene degradation - Marilutibacter maris.
KEGG pathway lmb00643
Class: Metabolism > Xenobiotics biodegradation and metabolism
